Pantothenate and CoA biosynthesis - Sphingomonas sediminicola
KEGG pathway ssed00770
Organism: Sphingomonas sediminicola (Prokaryotes > Bacteria > Alphaproteobacteria > Sphingomonas)
Genes are placed on KEGG's reference pathway by orthology. The organism may not use every step.
Class: Metabolism > Metabolism of cofactors and vitamins

## Reactions
- 3-Methyl-2-oxobutanoic acid => 2-Dehydropantoate. 5,10-Methylenetetrahydrofolate + 3-Methyl-2-oxobutanoic acid + H2O <=> Tetrahydrofolate + 2-Dehydropantoate (R01226, EC 2.1.2.11). Catalysed by 3-methyl-2-oxobutanoate hydroxymethyltransferase: panB (H9L14_10755).
- Pantetheine 4'-phosphate <=> Dephospho-CoA. ATP + Pantetheine 4'-phosphate <=> Diphosphate + Dephospho-CoA (R03035, EC 2.7.7.3). Catalysed by pantetheine-phosphate adenylyltransferase: coaD (H9L14_04130).
- L-Valine <=> 3-Methyl-2-oxobutanoic acid. L-Valine + 2-Oxoglutarate <=> 3-Methyl-2-oxobutanoic acid + L-Glutamate (R01214, EC 2.6.1.42). Catalysed by branched-chain amino acid aminotransferase: H9L14_09990, H9L14_04710.
- Pantothenate => D-4'-Phosphopantothenate. ATP + Pantothenate <=> ADP + D-4'-Phosphopantothenate (R03018, EC 2.7.1.33). Catalysed by type III pantothenate kinase: H9L14_05285.
- Pantetheine 4'-phosphate <=> Dephospho-CoA. Dephospho-CoA + H2O <=> Pantetheine 4'-phosphate + AMP (R03036, EC 3.6.1.9). Catalysed by nucleoside triphosphate diphosphatase: mazG (H9L14_06270).
- CoA + Apo-[acyl-carrier protein] => Acyl-carrier protein + Adenosine 3',5'-bisphosphate. CoA + Apo-[acyl-carrier protein] <=> Adenosine 3',5'-bisphosphate + Acyl-carrier protein (R01625, EC 2.7.8.7). Catalysed by holo-[acyl-carrier protein] synthase: H9L14_14430.
- (S)-2-Acetolactate => (R)-2,3-Dihydroxy-3-methylbutanoate. (R)-2,3-Dihydroxy-3-methylbutanoate + NADP+ <=> (S)-2-Acetolactate + NADPH + H+ (R04439, EC 1.1.1.86). Catalysed by ketol-acid reductoisomerase: ilvC (H9L14_05740).
- Pantetheine => Pantetheine 4'-phosphate. ATP + Pantetheine <=> ADP + Pantetheine 4'-phosphate (R02971, EC 2.7.1.33). Catalysed by type III pantothenate kinase: H9L14_05285.
- N-((R)-Pantothenoyl)-L-cysteine => (R)-4'-Phosphopantothenoyl-L-cysteine. ATP + N-((R)-Pantothenoyl)-L-cysteine <=> ADP + (R)-4'-Phosphopantothenoyl-L-cysteine (R04391, EC 2.7.1.33). Catalysed by type III pantothenate kinase: H9L14_05285.
